Pathway: Pentose phosphate pathway - Sinorhizobium alkalisoli
KEGG pathway eak00030
Organism: Sinorhizobium alkalisoli (Prokaryotes > Bacteria > Alphaproteobacteria > Sinorhizobium)
Derived from the reference map by orthology, which does not show that the pathway is active here.
Class: Metabolism > Carbohydrate metabolism

The pentose phosphate pathway is a process of glucose turnover that produces NADPH as reducing equivalents and pentoses as essential parts of nucleotides. There are two different phases in the pathway. One is irreversible oxidative phase in which glucose-6P is converted to ribulose-5P by oxidative decarboxylation, and NADPH is generated. The other is reversible non-oxidative phase in which phosphorylated sugars are interconverted to generate xylulose-5P, ribulose-5P, and ribose-5P. Phosphoribosyl pyrophosphate (PRPP) formed from ribose-5P is an activated compound used in the biosynthesis of histidine and purine/pyrimidine nucleotides. This pathway map also shows the Entner-Doudoroff pathway where 6-P-gluconate is dehydrated and then cleaved into pyruvate and glyceraldehyde-3P.

## Pentose phosphate pathway (Pentose phosphate cycle) (module M00004, complete in this genome)
1. beta-D-Glucose 6-phosphate => D-Glucono-1,5-lactone 6-phosphate. beta-D-Glucose 6-phosphate + NADP+ <=> D-Glucono-1,5-lactone 6-phosphate + NADPH + H+ (R02736, EC 1.1.1.363, 1.1.1.49). Catalysed by glucose-6-phosphate 1-dehydrogenase: EKH55_0288. Alternatively: beta-D-Glucose 6-phosphate + NAD+ <=> D-Glucono-1,5-lactone 6-phosphate + NADH + H+ (R10907, EC 1.1.1.363). Catalysed by glucose-6-phosphate 1-dehydrogenase: EKH55_0288.
2. D-Glucono-1,5-lactone 6-phosphate => 6-Phospho-D-gluconate. D-Glucono-1,5-lactone 6-phosphate + H2O <=> 6-Phospho-D-gluconate (R02035, EC 3.1.1.31). Catalysed by 6-phosphogluconolactonase: EKH55_0287.
3. 6-Phospho-D-gluconate => D-Ribulose 5-phosphate. 6-Phospho-D-gluconate + NADP+ <=> D-Ribulose 5-phosphate + CO2 + NADPH + H+ (R01528, EC 1.1.1.44). Catalysed by 6-phosphogluconate dehydrogenase: EKH55_1826. Alternatively: 6-Phospho-D-gluconate + NAD+ <=> D-Ribulose 5-phosphate + CO2 + NADH + H+ (R10221, EC 1.1.1.343). Catalysed by 6-phosphogluconate dehydrogenase: EKH55_1826.
4. D-Ribulose 5-phosphate <=> D-Xylulose 5-phosphate (R01529, EC 5.1.3.1). Catalysed by ribulose-phosphate 3-epimerase: EKH55_1557.
5. From the product of step 3: D-Ribulose 5-phosphate <=> D-Ribose 5-phosphate. D-Ribose 5-phosphate <=> D-Ribulose 5-phosphate (R01056, EC 5.3.1.6). Catalysed by ribose 5-phosphate isomerase A: EKH55_1694.
6. D-Ribose 5-phosphate + D-Xylulose 5-phosphate <=> Sedoheptulose 7-phosphate + D-Glyceraldehyde 3-phosphate. Sedoheptulose 7-phosphate + D-Glyceraldehyde 3-phosphate <=> D-Ribose 5-phosphate + D-Xylulose 5-phosphate (R01641, EC 2.2.1.1). Catalysed by transketolase: EKH55_2720.
7. Sedoheptulose 7-phosphate + D-Glyceraldehyde 3-phosphate <=> D-Erythrose 4-phosphate + D-Fructose 6-phosphate (R08575, EC 2.2.1.2). Catalysed by transaldolase: EKH55_2998.
8. D-Erythrose 4-phosphate + D-Xylulose 5-phosphate <=> D-Fructose 6-phosphate + D-Glyceraldehyde 3-phosphate. D-Fructose 6-phosphate + D-Glyceraldehyde 3-phosphate <=> D-Erythrose 4-phosphate + D-Xylulose 5-phosphate (R01067, EC 2.2.1.1). Catalysed by transketolase: EKH55_2720.
9. D-Fructose 6-phosphate <=> alpha-D-Glucose 6-phosphate. alpha-D-Glucose 6-phosphate <=> D-Fructose 6-phosphate (R13199, EC 5.3.1.9). Catalysed by glucose-6-phosphate isomerase: EKH55_0106.
10. alpha-D-Glucose 6-phosphate <=> beta-D-Glucose 6-phosphate (R02739, EC 5.3.1.9). Catalysed by glucose-6-phosphate isomerase: EKH55_0106.

## Entner-Doudoroff pathway, glucose-6P => glyceraldehyde-3P + pyruvate (module M00008, complete in this genome)
1. beta-D-Glucose 6-phosphate => D-Glucono-1,5-lactone 6-phosphate. Reaction R02736 (EKH55_0288), as in step 1 of module M00004.
2. D-Glucono-1,5-lactone 6-phosphate => 6-Phospho-D-gluconate. Reaction R02035 (EKH55_0287), as in step 2 of module M00004.
3. 6-Phospho-D-gluconate => 2-Dehydro-3-deoxy-6-phospho-D-gluconate. 6-Phospho-D-gluconate <=> 2-Dehydro-3-deoxy-6-phospho-D-gluconate + H2O (R02036, EC 4.2.1.12). Catalysed by phosphogluconate dehydratase: EKH55_0286.
4. 2-Dehydro-3-deoxy-6-phospho-D-gluconate <=> D-Glyceraldehyde 3-phosphate + Pyruvate (R05605, EC 4.1.2.14). Catalysed by 2-dehydro-3-deoxyphosphogluconate aldolase / (4S)-4-hydroxy-2-oxoglutarate aldolase: EKH55_2838.

## Formaldehyde assimilation, ribulose monophosphate pathway (module M00345, partly present)
1. D-Ribulose 5-phosphate + Formaldehyde <=> D-arabino-Hex-3-ulose 6-phosphate. Reaction R05338. No gene is listed for this step.
2. D-arabino-Hex-3-ulose 6-phosphate <=> D-Fructose 6-phosphate. Reaction R05339. No gene is listed for this step.
3. D-Fructose 6-phosphate => D-Fructose 1,6-bisphosphate. ATP + D-Fructose 6-phosphate <=> ADP + D-Fructose 1,6-bisphosphate (R00756, EC 2.7.1.11). Catalysed by 6-phosphofructokinase 2: EKH55_4914.
4. D-Fructose 1,6-bisphosphate <=> D-Glyceraldehyde 3-phosphate. D-Fructose 1,6-bisphosphate <=> Glycerone phosphate + D-Glyceraldehyde 3-phosphate (R01068, EC 4.1.2.13). Catalysed by fructose-bisphosphate aldolase, class I: EKH55_2724; fructose-bisphosphate aldolase, class II: EKH55_5238.

## Further reactions
* D-Ribose 5-phosphate <=> 5-Phospho-alpha-D-ribose 1-diphosphate. ATP + D-Ribose 5-phosphate <=> AMP + 5-Phospho-alpha-D-ribose 1-diphosphate (R01049, EC 2.7.6.1). Catalysed by ribose-phosphate pyrophosphokinase: EKH55_2317, EKH55_4912.
* 2-Dehydro-3-deoxy-D-gluconate => 2-Dehydro-3-deoxy-6-phospho-D-gluconate. ATP + 2-Dehydro-3-deoxy-D-gluconate <=> ADP + 2-Dehydro-3-deoxy-6-phospho-D-gluconate (R01541, EC 2.7.1.45). Catalysed by 2-dehydro-3-deoxygluconokinase: EKH55_2405.
* D-Xylulose 5-phosphate => D-Glyceraldehyde 3-phosphate. D-Xylulose 5-phosphate + Orthophosphate <=> Acetyl phosphate + D-Glyceraldehyde 3-phosphate + H2O (R01621, EC 4.1.2.9). Catalysed by xylulose-5-phosphate/fructose-6-phosphate phosphoketolase: EKH55_2035, EKH55_2400.
* D-Fructose 6-phosphate <=> D-Fructose 1,6-bisphosphate. Diphosphate + D-Fructose 6-phosphate <=> Orthophosphate + D-Fructose 1,6-bisphosphate (R00764, EC 2.7.1.90). Catalysed by diphosphate-dependent phosphofructokinase: EKH55_2189.
* alpha-D-Glucose 6-phosphate <=> beta-D-Fructose 6-phosphate (R02740, EC 5.3.1.9). Catalysed by glucose-6-phosphate isomerase: EKH55_0106.
* D-Gluconic acid => 6-Phospho-D-gluconate. ATP + D-Gluconic acid <=> ADP + 6-Phospho-D-gluconate (R01737, EC 2.7.1.12). Catalysed by gluconokinase: EKH55_3929, EKH55_5033.
* D-Gluconic acid => 2-Keto-D-gluconic acid. D-Gluconic acid + FAD <=> 2-Keto-D-gluconic acid + FADH2 (R01741, EC 1.1.99.3). Catalysed by gluconate 2-dehydrogenase alpha chain: EKH55_3877; gluconate 2-dehydrogenase gamma chain: EKH55_3878, EKH55_3879.
* D-Glycerate => 2-Phospho-D-glycerate. D-Glycerate + ATP <=> 2-Phospho-D-glycerate + ADP (R08572, EC 2.7.1.165). Catalysed by glycerate 2-kinase: EKH55_1939, EKH55_3224, EKH55_3669, EKH55_4319.
* D-Glucono-1,5-lactone => D-Gluconic acid. D-Glucono-1,5-lactone + H2O <=> D-Gluconic acid (R01519, EC 3.1.1.17). Catalysed by gluconolactonase: EKH55_3951, EKH55_5029.
* D-Ribose <=> D-Ribose 5-phosphate. ATP + D-Ribose <=> ADP + D-Ribose 5-phosphate (R01051, EC 2.7.1.15). Catalysed by ribokinase: EKH55_0053, EKH55_0725.
* alpha-D-Ribose 1-phosphate <=> D-Ribose 5-phosphate (R01057, EC 5.4.2.2, 5.4.2.7). Catalysed by phosphoglucomutase: EKH55_2804; phosphopentomutase: EKH55_3384; phosphomannomutase / phosphoglucomutase: EKH55_5056.
* 2-Deoxy-D-ribose 1-phosphate <=> 2-Deoxy-D-ribose 5-phosphate (R02749, EC 5.4.2.7). Catalysed by phosphopentomutase: EKH55_3384.
* 2-Deoxy-D-ribose 5-phosphate <=> D-Glyceraldehyde 3-phosphate. 2-Deoxy-D-ribose 5-phosphate <=> D-Glyceraldehyde 3-phosphate + Acetaldehyde (R01066, EC 4.1.2.4). Catalysed by deoxyribose-phosphate aldolase: EKH55_5307.
* Deoxyribose <=> 2-Deoxy-D-ribose 5-phosphate. 2-Deoxy-D-ribose 5-phosphate + ADP <=> Deoxyribose + ATP (R02750, EC 2.7.1.15). Catalysed by ribokinase: EKH55_0053, EKH55_0725.
* D-Glucose => D-Glucono-1,5-lactone. D-Glucose + Ubiquinone <=> D-Glucono-1,5-lactone + Ubiquinol (R06620, EC 1.1.5.2). Catalysed by quinoprotein glucose dehydrogenase: EKH55_4175.
* D-Ribose 1,5-bisphosphate => 5-Phospho-alpha-D-ribose 1-diphosphate. D-Ribose 1,5-bisphosphate + ATP <=> 5-Phospho-alpha-D-ribose 1-diphosphate + ADP (R06836, EC 2.7.4.23). Catalysed by ribose 1,5-bisphosphokinase: EKH55_5255.

## Modules complete in this genome
* Glucuronate degradation, glucuronate => pyruvate + glyceraldehyde-3P (M00061)
* Pentose phosphate pathway (Pentose phosphate cycle) (M00004)
* PRPP biosynthesis, ribose-5P => PRPP (M00005)
* Pentose phosphate pathway, oxidative phase, glucose-6P => ribulose-5P (M00006)
* Pentose phosphate pathway, non-oxidative phase, fructose-6P => ribose-5P (M00007)
* Entner-Doudoroff pathway, glucose-6P => glyceraldehyde-3P + pyruvate (M00008)
